Organism: Rattus norvegicus (translated from human by orthology)

Regulation collected from pathway and interaction resources:
1. Creb1 (Cyclic AMP-responsive element-binding protein 1) activates [this gene product] [SPIKE; PMID 20864035]

Target: A6J6X1
Identifier: A6J6X1